MapMan bin: RNA processing > organelle machinery > RNA modification > C-to-U RNA editing > PPR-type RNA editing factor activities > RNA editing factor (MEF7)
Species: Zea mays
Database: MapMan bin assignment (PLAZA 5.0)
Identifier: 16.11.3.3.4.5
Parent bin: RNA processing > organelle machinery > RNA modification > C-to-U RNA editing > PPR-type RNA editing factor activities

Genes assigned to this bin (1):
- LOC103651544 (putative pentatricopeptide repeat-containing protein At5g09950)
